IMP biosynthesis via de novo pathway in Novipirellula galeiformis

Class: Purine metabolism. Proteins placed by automatic annotation (unreviewed entries).

Sub-pathway: 5-amino-1-(5-phospho-D-ribosyl)imidazole from N(2)-formyl-N(1)-(5-phospho-D-ribosyl)glycinamide
Step 1 of 2: phosphoribosylformylglycinamidine synthase (EC 6.3.5.3). Genes: purL (Pla52o_43080, A0A5C6CAC8)
  N(2)-formyl-N(1)-(5-phospho-beta-D-ribosyl)glycinamide + L-glutamine + ATP + H2O = 2-formamido-N(1)-(5-O-phospho-beta-D-ribosyl)acetamidine + L-glutamate + ADP + phosphate + H(+) [RHEA:17129]
Step 2 of 2: phosphoribosylformylglycinamidine cyclo-ligase (EC 6.3.3.1). Genes: purM (Pla52o_21740, A0A5C6CIH9)
  2-formamido-N(1)-(5-O-phospho-beta-D-ribosyl)acetamidine + ATP = 5-amino-1-(5-phospho-beta-D-ribosyl)imidazole + ADP + phosphate + H(+) [RHEA:23032]

Sub-pathway: 5-amino-1-(5-phospho-D-ribosyl)imidazole-4-carboxylate from 5-amino-1-(5-phospho-D-ribosyl)imidazole (N5-CAIR route)
Step 1 of 2: 5-(carboxyamino)imidazole ribonucleotide synthase (EC 6.3.4.18). Genes: purK (Pla52o_12040, A0A5C6CMU7)
  5-amino-1-(5-phospho-beta-D-ribosyl)imidazole + hydrogencarbonate + ATP = 5-carboxyamino-1-(5-phospho-D-ribosyl)imidazole + ADP + phosphate + 2 H(+) [RHEA:19317]
Step 2 of 2: 5-(carboxyamino)imidazole ribonucleotide mutase (EC 5.4.99.18). Genes: purE (Pla52o_12030, A0A5C6CPB0)
  5-carboxyamino-1-(5-phospho-D-ribosyl)imidazole + H(+) = 5-amino-1-(5-phospho-D-ribosyl)imidazole-4-carboxylate [RHEA:13193]

Sub-pathway: 5-amino-1-(5-phospho-D-ribosyl)imidazole-4-carboxamide from 5-amino-1-(5-phospho-D-ribosyl)imidazole-4-carboxylate
Step 1 of 2: phosphoribosylaminoimidazolesuccinocarboxamide synthase (EC 6.3.2.6). Genes: purC (Pla52o_08060, A0A5C6CQW5)
  5-amino-1-(5-phospho-D-ribosyl)imidazole-4-carboxylate + L-aspartate + ATP = (2S)-2-[5-amino-1-(5-phospho-beta-D-ribosyl)imidazole-4-carboxamido]succinate + ADP + phosphate + 2 H(+) [RHEA:22628]
Step 2 of 2: adenylosuccinate lyase (EC 4.3.2.2). Genes: purB (Pla52o_37010, A0A5C6CDG4)
  N(6)-(1,2-dicarboxyethyl)-AMP = fumarate + AMP [RHEA:16853]
  (2S)-2-[5-amino-1-(5-phospho-beta-D-ribosyl)imidazole-4-carboxamido]succinate = 5-amino-1-(5-phospho-beta-D-ribosyl)imidazole-4-carboxamide + fumarate [RHEA:23920]

Sub-pathway: IMP from 5-formamido-1-(5-phospho-D-ribosyl)imidazole-4-carboxamide
Step 1 of 1: IMP cyclohydrolase (EC 3.5.4.10); phosphoribosylaminoimidazolecarboxamide formyltransferase (EC 2.1.2.3). Genes: purH (Pla52o_50640, A0A5C6C059)
  IMP + H2O = 5-formamido-1-(5-phospho-D-ribosyl)imidazole-4-carboxamide [RHEA:18445]
  (6R)-10-formyltetrahydrofolate + 5-amino-1-(5-phospho-beta-D-ribosyl)imidazole-4-carboxamide = 5-formamido-1-(5-phospho-D-ribosyl)imidazole-4-carboxamide + (6S)-5,6,7,8-tetrahydrofolate [RHEA:22192]

Sub-pathway: N(1)-(5-phospho-D-ribosyl)glycinamide from 5-phospho-alpha-D-ribose 1-diphosphate
Step 1 of 2: amidophosphoribosyltransferase (EC 2.4.2.14). Genes: purF (Pla52o_31550, A0A5C6CEC1)
  5-phospho-beta-D-ribosylamine + L-glutamate + diphosphate = 5-phospho-alpha-D-ribose 1-diphosphate + L-glutamine + H2O [RHEA:14905]
Step 2 of 2: phosphoribosylamine--glycine ligase (EC 6.3.4.13). Genes: purD (Pla52o_03250, A0A5C6CPS6)
  5-phospho-beta-D-ribosylamine + glycine + ATP = N(1)-(5-phospho-beta-D-ribosyl)glycinamide + ADP + phosphate + H(+) [RHEA:17453]
